MapMan bin: Phytohormone action > ethylene > biosynthesis > regulatory substrate adaptor of CUL3-BTB E3 ubiquitin ligase (ETO)
Species: Eragrostis curvula
Database: MapMan bin assignment (PLAZA 5.0)
Identifier: 11.5.1.3
Parent bin: Phytohormone action > ethylene > biosynthesis

Genes assigned to this bin (5):
EJB05_06995, EJB05_15268, EJB05_15326, EJB05_27536, EJB05_32864
